Lysosome - Gavia stellata (red-throated loon)
KEGG pathway gste04142
Organism: Gavia stellata (red-throated loon) (Eukaryotes > Animals > Birds > other Neoaves)
Genes are placed on KEGG's reference pathway by orthology. The organism may not use every step.
Only part of this genome's gene assignments is listed here.
Class: Cellular Processes > Transport and catabolism

[Genes]
- PIKFYVE (104251037): 1-phosphatidylinositol-3-phosphate 5-kinase [K00921; EC 2.7.1.150]
- 104254591: LOW QUALITY PROTEIN: lysosomal acid lipase/cholesteryl ester hydrolase-like [K01052; EC 3.1.1.13]
- LIPA (104260172): lysosomal acid lipase/cholesteryl ester hydrolase [K01052; EC 3.1.1.13]
- PPT1 (104260082): palmitoyl-protein thioesterase [K01074; EC 3.1.2.22]
- NAGPA (104256521): N-acetylglucosamine-1-phosphodiester alpha-N-acetylglucosaminidase [K01125; EC 3.1.4.45]
- GALNS (104263598): N-acetylgalactosamine-6-sulfatase [K01132; EC 3.1.6.4]
- ARSA (104263311): arylsulfatase A [K01134; EC 3.1.6.8]
- ARSB (104254502): arylsulfatase B [K01135; EC 3.1.6.12]
- IDS (104262215): iduronate 2-sulfatase [K01136; EC 3.1.6.13]
- GNS (104257022): N-acetylglucosamine-6-sulfatase [K01137; EC 3.1.6.14]
- DNASE2B (104262263): deoxyribonuclease II [K01158; EC 3.1.22.1]
- GLA (104259943): alpha-galactosidase [K01189; EC 3.2.1.22]
- MANBA (104261863): beta-mannosidase [K01192; EC 3.2.1.25]
- SPAM1 (104252546): hyaluronidase PH-20 [K01197; EC 3.2.1.35]
- GALC (104253899): galactosylceramidase [K01202; EC 3.2.1.46]
- NAGA (104255667): alpha-N-acetylgalactosaminidase [K01204; EC 3.2.1.49]
- FUCA1 (104254873): tissue alpha-L-fucosidase [K01206; EC 3.2.1.51]
- FUCA2 (104259003): plasma alpha-L-fucosidase [K01206; EC 3.2.1.51]
- IDUA (104261765): L-iduronidase [K01217; EC 3.2.1.76]
- CTSC (104256444): dipeptidyl peptidase 1 [K01275; EC 3.4.14.1]
- TPP1 (104264258): tripeptidyl-peptidase 1 [K01279; EC 3.4.14.9]
- 104261578: mast cell protease 1A-like [K01319; EC 3.4.21.20]
- CTSB (104255092): cathepsin B [K01363; EC 3.4.22.1]
- CTSL (104251926): cathepsin L [K01365; EC 3.4.22.15]
- CTSH (104255707): cathepsin H [K01366; EC 3.4.22.16]
- 104256108: cathepsin S [K01368; EC 3.4.22.27]
- CTSS (104264334): cathepsin S [K01368; EC 3.4.22.27]
- LGMN (104260119): legumain [K01369; EC 3.4.22.34]
- CTSD (104262682): cathepsin D [K01379; EC 3.4.23.5]
- CTSE (104253533): cathepsin E [K01382; EC 3.4.23.34]
- 104263294: cathepsin E [K01382; EC 3.4.23.34]
- AGA (104251106): N4-(beta-N-acetylglucosaminyl)-L-asparaginase [K01444; EC 3.5.1.26]
- ATP6V1H (104251466): V-type H+-transporting ATPase subunit H [K02144]
- ATP6V1A (104252747): V-type H+-transporting ATPase subunit A [K02145; EC 7.1.2.2]
- ATP6V1B2 (104263052): V-type proton ATPase subunit B, brain isoform [K02147]
- ATP6V1C2 (104256900): V-type H+-transporting ATPase subunit C [K02148]
- ATP6V1C1 (104258618): V-type H+-transporting ATPase subunit C [K02148]
- ATP6V1D (104257577): V-type H+-transporting ATPase subunit D [K02149]
- ATP6V1E1 (104261475): V-type H+-transporting ATPase subunit E [K02150]
- ATP6V1G1 (104256541): V-type H+-transporting ATPase subunit G [K02152]
- ATP6V1G3 (104261175): V-type H+-transporting ATPase subunit G [K02152]
- ATP6V0E1 (104256913): V-type H+-transporting ATPase subunit e [K02153]
- ATP6V0A2 (104252266): V-type proton ATPase 116 kDa subunit a isoform 2 [K02154]
- ATP6V0A4 (104258517): V-type proton ATPase 116 kDa subunit a isoform 4 [K02154]
- ATP6V0A1 (104261993): V-type proton ATPase 116 kDa subunit a isoform 1 isoform X1 [K02154]
- ATP6V0C (104252888): V-type H+-transporting ATPase 16kDa proteolipid subunit [K02155]
- ATP6V0B (104259485): V-type H+-transporting ATPase 21kDa proteolipid subunit [K03661]
- ATP6AP1 (104258392): V-type H+-transporting ATPase S1 subunit [K03662]
- LAMTOR3 (104261122): ragulator complex protein LAMTOR3 [K04370]
- CLTA (104252866): clathrin light chain A [K04644]
- CLTB (104259392): clathrin light chain B [K04645]
- CLTC (104251178): clathrin heavy chain 1 [K04646]
- MCOLN1 (104258076): mucolipin 1 [K04992]
- MCOLN2 (104251202): mucolipin 2 [K04993]
- MCOLN3 (104251012): mucolipin 3 [K04994]
- CLCN7 (104263207): chloride channel 7 [K05016]
- TLR3 (104257272): toll-like receptor 3 [K05401]
- TLR7 (104258555): toll-like receptor 7 [K05404]
- ABCA5 (104253475): ATP-binding cassette, subfamily A (ABC1), member 5 [K05648]
- ABCB9 (104254856): ATP-binding cassette, subfamily B (MDR/TAP), member 9 [K05656]
- PLA2G15 (104254062): lysophospholipase III [K06129; EC 3.1.1.5]
- LAMP1 (104252171): lysosome-associated membrane glycoprotein 1 [K06528]
- LAMP2 (104256787): lysosome-associated membrane glycoprotein 2 [K06528]
- CD164 (104258527): CD164 antigen [K06546]
- LAMP3 (104253009): lysosomal-associated membrane protein 3 [K06562]
- IGF2R (104257293): cation-independent mannose-6-phosphate receptor [K06564]
- MTOR (104256593): LOW QUALITY PROTEIN: serine/threonine-protein kinase mTOR [K07203; EC 2.7.11.1]
- RPTOR (104263786): regulatory associated protein of mTOR [K07204]
- RAB7A (104257279): ras-related protein Rab-7a isoform X1 [K07897; EC 3.6.5.2]
- 104250298: ADP-ribosylation factor-like protein 8B [K07955]
- SLC2A6 (104262679): MFS transporter, SP family, solute carrier family 2 (facilitated glucose transporter), member 6 [K08144]
- GNPTAB (104258959): UDP-N-acetylglucosamine-lysosomal-enzyme [K08239; EC 2.7.8.17]
- MLST8 (104261490): target of rapamycin complex subunit LST8 [K08266]
- BLOC1S4 (104250503): biogenesis of lysosome-related organelles complex 1 subunit 4 [K08366]
- STX17 (104258251): syntaxin 17 [K08491]
- SNAP29 (104256436): synaptosomal-associated protein 29 [K08509]
- VAMP7 (104258398): vesicle-associated membrane protein 7 isoform X1 [K08515]
- CTSZ (104256963): cathepsin X [K08568; EC 3.4.18.1]
- MITF (104261855): microphthalmia-associated transcription factor isoform X1 [K09455]
- GNPTG (104251436): N-acetylglucosamine-1-phosphate transferase, gamma subunit [K10087]
- M6PR (104253601): cation-dependent mannose-6-phosphate receptor [K10089]
- HGSNAT (104254804): heparan-alpha-glucosaminide N-acetyltransferase [K10532; EC 2.3.1.78]
- TELO2 (104257784): telomere length regulation protein TEL2 homolog [K11137]
- AP2A2 (104255863): AP-2 complex subunit alpha-2 [K11824]
- AP2B1 (104264382): AP-2 complex subunit beta-1 [K11825]
- AP2M1 (104264372): AP-2 complex subunit mu-1 [K11826]
- SLC17A5 (104258667): MFS transporter, ACS family, solute carrier family 17 (sodium-dependent inorganic phosphate cotransporter), member 5 [K12301]
- ENTPD4 (104262784): ectonucleoside triphosphate diphosphohydrolase 4 [K12305; EC 3.6.1.6]
- MFSD8 (104259978): MFS transporter, DHA1 family, ceroid-lipofuscinosis neuronal protein 7 [K12307]
- GLB1 (104265002): beta-galactosidase [K12309; EC 3.2.1.23]
- CTBS (104251581): di-N-acetylchitobiase [K12310; EC 3.2.1.-]
- ASAH1 (104251160): acid ceramidase [K12348; EC 3.5.1.23]
- CLN6 (104253625): ceroid-lipofuscinosis neuronal protein 6 [K12359]
- CLN8 (104252103): ceroid-lipofuscinosis neuronal protein 8 [K12360]
- HEXB (104250405): hexosaminidase [K12373; EC 3.2.1.52]
- HEXA (104262368): hexosaminidase [K12373; EC 3.2.1.52]
- PSAP (104252126): prosaposin [K12382]
- SCARB2 (104255347): lysosome membrane protein 2 [K12384]
- NPC1 (104250495): Niemann-Pick C1 protein [K12385]
- CTNS (104251939): cystinosin isoform X1 [K12386]
- LAPTM5 (104253469): lysosomal-associated transmembrane protein [K12387]
- LAPTM4B (104257898): lysosomal-associated transmembrane protein [K12387]
- LAPTM4A (104260975): lysosomal-associated transmembrane protein [K12387]
- AP1G1 (104256423): AP-1 complex subunit gamma-1 [K12391]
- AP1M1 (104262214): AP-1 complex subunit mu [K12393]
- AP1S2 (104260903): AP-1 complex subunit sigma 1/2 [K12394]
- AP1S3 (104258279): AP-1 complex subunit sigma-3 [K12395]
- AP3D1 (104251129): AP-3 complex subunit delta [K12396]
- AP3B1 (104253914): AP-3 complex subunit beta [K12397]
- AP3M2 (104251834): AP-3 complex subunit mu [K12398]
- AP3M1 (104258904): AP-3 complex subunit mu [K12398]
- AP3S1 (104256181): AP-3 complex subunit sigma [K12399]
- AP4E1 (104256070): AP-4 complex subunit epsilon-1 [K12400]
- AP4B1 (104261133): AP-4 complex subunit beta-1 [K12401]
- AP4S1 (104254330): AP-4 complex subunit sigma-1 [K12403]
- GGA2 (104256636): ADP-ribosylation factor-binding protein GGA [K12404]
- GGA1 (104260059): ADP-ribosylation factor-binding protein GGA [K12404]
- GGA3 (104262224): ADP-ribosylation factor-binding protein GGA [K12404]
- NPC2 (104264151): Niemann-Pick C2 protein [K13443]
- SUMF1 (104261984): formylglycine-generating enzyme [K13444; EC 1.8.3.7]
- TPCN2 (104258860): two pore calcium channel protein 2 [K14077]
- 104264014: solute carrier family 36 (proton-coupled amino acid transporter) [K14209]
- ACP2 (104255029): lysosomal acid phosphatase [K14410; EC 3.1.3.2]
- SLC15A4 (104258091): solute carrier family 15 (peptide/histidine transporter), member 3/4 [K14638]
- SLC38A9 (104251530): solute carrier family 38 (sodium-coupled neutral amino acid transporter), member 9 [K14995]
- SLC29A3 (104253676): solute carrier family 29 (equilibrative nucleoside transporter), member 1/2/3 [K15014]
- SLC29A1 (104260679): solute carrier family 29 (equilibrative nucleoside transporter), member 1/2/3 [K15014]
- TFEB (104264064): LOW QUALITY PROTEIN: transcription factor EB [K15590]
- 104262590: Ras-related GTP-binding protein A/B [K16185]
- RRAGD (104250768): Ras-related GTP-binding protein C/D [K16186]
- RRAGC (104251864): Ras-related GTP-binding protein C/D [K16186]
- LAMTOR5 (104255480): ragulator complex protein LAMTOR5 [K16344]
- BLOC1S2 (104262984): biogenesis of lysosome-related organelles complex 1 subunit 2 isoform X1 [K16750]
- TPCN1 (104255859): two pore calcium channel protein 1 [K16896]
- VPS26A (104251446): vacuolar protein sorting-associated protein 26A/B [K18466]
- VPS26B (104252234): vacuolar protein sorting-associated protein 26A/B [K18466]
- VPS35 (104264139): vacuolar protein sorting-associated protein 35 [K18468]
- AP5Z1 (104260869): AP-5 complex subunit zeta-1 [K19025]
- SPG11 (104256641): spatacsin [K19026]
- ZFYVE26 (104262972): zinc finger FYVE domain-containing protein 26 [K19027]
- LITAF (104250209): lipopolysaccharide-induced tumor necrosis factor-alpha factor [K19363]
- VPS13C (104250262): vacuolar protein sorting-associated protein 13A/C [K19525]
- VPS13A (104259394): vacuolar protein sorting-associated protein 13A/C [K19525]
- OSBPL2 (104256516): oxysterol-binding protein-related protein 1/2 [K20174]
- VPS11 (104256251): vacuolar protein sorting-associated protein 11 [K20179]
- VPS18 (104251869): vacuolar protein sorting-associated protein 18 [K20181]
- VPS33A (104264149): vacuolar protein sorting-associated protein 33A [K20182]
- VPS39 (104250843): Vam6/Vps39-like protein vacuolar protein sorting-associated protein 39 [K20183]
- VPS41 (104254053): vacuolar protein sorting-associated protein 41 [K20184]
- BLOC1S5 (104258302): biogenesis of lysosome-related organelles complex 1 subunit 5 [K20187]
- BLOC1S6 (104252631): biogenesis of lysosome-related organelles complex 1 subunit 6 [K20188]
- DTNBP1 (104265105): dysbindin [K20189]
- DEPTOR (104255896): DEP domain-containing mTOR-interacting protein [K20402]
- TTI1 (104264266): TELO2-interacting protein 1 homolog [K20403]
- OSBPL3 (104250797): oxysterol-binding protein-related protein 3/6/7 [K20463]
- OSBPL6 (104251016): oxysterol-binding protein-related protein 3/6/7 [K20463]
- OSBPL5 (104257338): oxysterol-binding protein-related protein 5 [K20464]
- KXD1 (104254443): KxDL motif-containing protein 1 [K20818]
- BORCS5 (104255275): BLOC-1 related complex subunit 5 [K20819]
- BORCS8 (104254222): BLOC-1 related complex subunit 8 [K20822]
- SLC11A2 (104257221): natural resistance-associated macrophage protein 2 [K21398]
- FIG4 (104250976): phosphatidylinositol 3,5-bisphosphate 5-phosphatase [K22913; EC 3.1.3.-]
- PLEKHM1 (104261986): pleckstrin homology domain-containing family M member 1 [K23282]
- OSTM1 (104255777): osteopetrosis-associated transmembrane protein 1 (chloride channel 7 beta subunit) [K23863]
- DMXL2 (104250339): rabconnectin-3a [K24155]
- DMXL1 (104256362): rabconnectin-3a [K24155]
- ROGDI (104256102): protein rogdi [K24628]
- WDR7 (104256194): rabconnectin-3b [K24738]
- TMEM175 (104259445): TMEM175 potassium channel family protein [K24915]
- GPR155 (104250825): lysosomal cholesterol signaling protein [K28455]
